Pathway: Terpenoid backbone biosynthesis - Capra hircus (goat)
KEGG pathway chx00900
Organism: Capra hircus (goat) (Eukaryotes > Animals > Mammals > Artiodactyla)
The steps and any description are KEGG's general ones. This genome's genes are matched to them by orthology.
Class: Metabolism > Metabolism of terpenoids and polyketides

Terpenoids, also known as isoprenoids, are a large class of natural products consisting of isoprene (C5) units. There are two biosynthetic pathways, the mevalonate pathway and the non-mevalonate pathway or the MEP/DOXP pathway, for the terpenoid building blocks: isopentenyl diphosphate (IPP) and dimethylallyl diphosphate (DMAPP). The action of prenyltransferases then generates higher-order building blocks: geranyl diphosphate (GPP), farsenyl diphosphate (FPP), and geranylgeranyl diphosphate (GGPP), which are the precursors of monoterpenoids (C10), sesquiterpenoids (C15), and diterpenoids (C20), respectively. Condensation of these building blocks gives rise to the precursors of sterols (C30) and carotenoids (C40). The MEP/DOXP pathway is absent in higher animals and fungi, but in green plants the MEP/DOXP and mevalonate pathways co-exist in separate cellular compartments. The MEP/DOXP pathway, operating in the plastids, is responsible for the formation of essential oil monoterpenes and linalyl acetate, some sesquiterpenes, diterpenes, and carotenoids and phytol. The mevalonate pathway, operating in the cytosol, gives rise to triterpenes, sterols, and most sesquiterpenes.

C5 isoprenoid biosynthesis, mevalonate pathway (module M00095, complete in this genome)
(1) Acetyl-CoA <=> Acetoacetyl-CoA. 2 Acetyl-CoA <=> CoA + Acetoacetyl-CoA (R00238, EC 2.3.1.9). Catalysed by acetyl-CoA C-acetyltransferase: ACAT2 (102171980), ACAT1 (102172372), 102181796.
(2) Acetoacetyl-CoA + Acetyl-CoA => (S)-3-Hydroxy-3-methylglutaryl-CoA. (S)-3-Hydroxy-3-methylglutaryl-CoA + CoA <=> Acetyl-CoA + H2O + Acetoacetyl-CoA (R01978, EC 2.3.3.10). Catalysed by hydroxymethylglutaryl-CoA synthase: HMGCS2 (100860890), HMGCS1 (102176561).
(3) (S)-3-Hydroxy-3-methylglutaryl-CoA => (R)-Mevalonate. (R)-Mevalonate + CoA + 2 NADP+ <=> (S)-3-Hydroxy-3-methylglutaryl-CoA + 2 NADPH + 2 H+ (R02082, EC 1.1.1.34). Catalysed by hydroxymethylglutaryl-CoA reductase (NADPH): HMGCR (102169762).
(4) (R)-Mevalonate => (R)-5-Phosphomevalonate. ATP + (R)-Mevalonate <=> ADP + (R)-5-Phosphomevalonate (R02245, EC 2.7.1.36). Catalysed by mevalonate kinase: MVK (102176815).
(5) (R)-5-Phosphomevalonate => (R)-5-Diphosphomevalonate. ATP + (R)-5-Phosphomevalonate <=> ADP + (R)-5-Diphosphomevalonate (R03245, EC 2.7.4.2). Catalysed by phosphomevalonate kinase: PMVK (102172312).
(6) (R)-5-Diphosphomevalonate => Isopentenyl diphosphate. ATP + (R)-5-Diphosphomevalonate <=> ADP + Orthophosphate + Isopentenyl diphosphate + CO2 (R01121, EC 4.1.1.33). Catalysed by diphosphomevalonate decarboxylase: MVD (102169040).
(7) Isopentenyl diphosphate <=> Dimethylallyl diphosphate (R01123, EC 5.3.3.2). Catalysed by isopentenyl-diphosphate Delta-isomerase: 102191533.

C10-C20 isoprenoid biosynthesis, non-plant eukaryotes (module M00367, complete in this genome)
(1) Dimethylallyl diphosphate + Isopentenyl diphosphate => Geranyl diphosphate. Dimethylallyl diphosphate + Isopentenyl diphosphate <=> Diphosphate + Geranyl diphosphate (R01658, EC 2.5.1.1). Catalysed by farnesyl diphosphate synthase: FDPS (102186540); geranylgeranyl diphosphate synthase, type III: GGPS1 (102169552).
(2) Geranyl diphosphate + Isopentenyl diphosphate => trans,trans-Farnesyl diphosphate. Geranyl diphosphate + Isopentenyl diphosphate <=> Diphosphate + trans,trans-Farnesyl diphosphate (R02003, EC 2.5.1.10). Catalysed by farnesyl diphosphate synthase: FDPS; geranylgeranyl diphosphate synthase, type III: GGPS1.
(3) trans,trans-Farnesyl diphosphate + Isopentenyl diphosphate => Geranylgeranyl diphosphate. trans,trans-Farnesyl diphosphate + Isopentenyl diphosphate <=> Diphosphate + Geranylgeranyl diphosphate (R02061, EC 2.5.1.29). Catalysed by geranylgeranyl diphosphate synthase, type III: GGPS1.

Further reactions
- trans,trans-Farnesyl diphosphate => ditrans,polycis-Polyprenyl diphosphate. trans,trans-Farnesyl diphosphate + n Isopentenyl diphosphate <=> ditrans,polycis-Polyprenyl diphosphate + n Diphosphate (R05556, EC 2.5.1.87). Catalysed by ditrans,polycis-polyprenyl diphosphate synthase: DHDDS (102169144); dehydrodolichyl diphosphate syntase complex subunit NUS1: NUS1 (102173744).
- trans,trans-Farnesyl diphosphate => all-trans-Decaprenyl diphosphate. trans,trans-Farnesyl diphosphate + 7 Isopentenyl diphosphate <=> all-trans-Decaprenyl diphosphate + 7 Diphosphate (R09249, EC 2.5.1.91). Catalysed by decaprenyl-diphosphate synthase subunit 1: PDSS1 (102177538); decaprenyl-diphosphate synthase subunit 2: PDSS2 (102191138).
- trans,trans-Farnesyl diphosphate => S-Farnesyl protein. trans,trans-Farnesyl diphosphate + Protein-cysteine <=> S-Farnesyl protein + Diphosphate (R09844, EC 2.5.1.58). Catalysed by protein farnesyltransferase subunit beta: 102189488; protein farnesyltransferase/geranylgeranyltransferase type-1 subunit alpha: FNTA (102191016).
- S-Farnesyl protein => Protein C-terminal S-farnesyl-L-cysteine. S-Farnesyl protein + H2O <=> Protein C-terminal S-farnesyl-L-cysteine + Peptide (R09845, EC 3.4.24.84). Catalysed by STE24 endopeptidase: ZMPSTE24 (102187287).
- Protein C-terminal S-farnesyl-L-cysteine => Protein C-terminal S-farnesyl-L-cysteine methyl ester. S-Adenosyl-L-methionine + Protein C-terminal S-farnesyl-L-cysteine <=> S-Adenosyl-L-homocysteine + Protein C-terminal S-farnesyl-L-cysteine methyl ester (R04496, EC 2.1.1.100). Catalysed by protein-S-isoprenylcysteine O-methyltransferase: ICMT (102181140).
- Farnesylcysteine => 2-trans,6-trans-Farnesal. Farnesylcysteine + Oxygen + H2O <=> 2-trans,6-trans-Farnesal + L-Cysteine + Hydrogen peroxide (R09562, EC 1.8.3.5, 1.8.3.6). Catalysed by prenylcysteine oxidase / farnesylcysteine lyase: PCYOX1 (102176973).

Modules complete in this genome
- C10-C20 isoprenoid biosynthesis, non-plant eukaryotes (M00367)
- C5 isoprenoid biosynthesis, mevalonate pathway (M00095)
